Organism: Antrodiella citrinella. Proteins placed by automatic annotation (unreviewed entries).

Sub-pathway: myo-inositol from D-glucose 6-phosphate
Step 1 of 2: inositol-3-phosphate synthase (EC 5.5.1.4). Genes: EUX98_g1716 (A0A4S4N0P6)
  D-glucose 6-phosphate = 1D-myo-inositol 3-phosphate [RHEA:10716]
Step 2 of 2: inositol-phosphate phosphatase (EC 3.1.3.25). Genes: EUX98_g2231 (A0A4S4MZJ7)
  a myo-inositol phosphate + H2O = myo-inositol + phosphate [RHEA:24056]

Pathway: myo-inositol biosynthesis (polyol metabolism) in Antrodiella citrinella.
